Cell wall organisation > pectin > rhamnogalacturonan II > biosynthesis > 2-keto-3-deoxymanno-octulosonic acid (KDO) biosynthesis > CMP-KDO synthetase
Oryza brachyantha, MapMan bin assignment (PLAZA 5.0)

Identifier: 21.3.3.1.2.3
Parent bin: Cell wall organisation > pectin > rhamnogalacturonan II > biosynthesis > 2-keto-3-deoxymanno-octulosonic acid (KDO) biosynthesis

Genes assigned to this bin (1):
- LOC102719866 (3-deoxy-manno-octulosonate cytidylyltransferase)
